XMP biosynthesis via de novo pathway in Niveispirillum cyanobacteriorum

Class: Purine metabolism. Proteins placed by automatic annotation (unreviewed entries).

Sub-pathway: XMP from IMP
Step 1 of 1: IMP dehydrogenase (EC 1.1.1.205). Genes: guaB (C0V82_07440, A0A2K9NAP7)
  IMP + NAD(+) + H2O = XMP + NADH + H(+) [RHEA:11708]
